Organism: Glycine max
Source: MapMan bin assignment (PLAZA 5.0)

Genes assigned to this bin (2):
- LOC100789434 (glycerol-3-phosphate acyltransferase, chloroplastic)
- LOC100800190 (glycerol-3-phosphate acyltransferase, chloroplastic)

MapMan bin: Lipid metabolism > glycerolipid biosynthesis > phosphatidate > plastidial phosphatidate biosynthesis > glycerol-3-phosphate acyltransferase (ATS1)
Identifier: 5.2.1.1.2
Parent bin: Lipid metabolism > glycerolipid biosynthesis > phosphatidate > plastidial phosphatidate biosynthesis
